L-proline biosynthesis in Lipomyces starkeyi NRRL Y-11557

Class: Amino-acid biosynthesis. Proteins placed by automatic annotation (unreviewed entries).

Sub-pathway: L-glutamate 5-semialdehyde from L-glutamate
Step 2 of 2: glutamate-5-semialdehyde dehydrogenase (EC 1.2.1.41). Genes: LIPSTDRAFT_102585 (A0A1E3QEC5)
  L-glutamate 5-semialdehyde + phosphate + NADP(+) = L-glutamyl 5-phosphate + NADPH + H(+) [RHEA:19541]

Sub-pathway: L-glutamate 5-semialdehyde from L-ornithine
Step 1 of 1: ornithine aminotransferase (EC 2.6.1.13). Genes: LIPSTDRAFT_73882 (A0A1E3Q0N3)
  a 2-oxocarboxylate + L-ornithine = L-glutamate 5-semialdehyde + an L-alpha-amino acid [RHEA:13877]

Sub-pathway: L-proline from L-glutamate 5-semialdehyde
Step 1 of 1: pyrroline-5-carboxylate reductase (EC 1.5.1.2). Genes: LIPSTDRAFT_70877 (A0A1E3Q801)
  L-proline + NADP(+) = (S)-1-pyrroline-5-carboxylate + NADPH + 2 H(+) [RHEA:14109]
